Fatty acid beta-oxidation in Actibacterium mucosum KCTC 23349

Class: Lipid metabolism. Proteins placed by automatic annotation (unreviewed entries).

Member: 3-hydroxyacyl-CoA dehydrogenase (EC 1.1.1.35). Genes: ACMU_15785 (A0A037ZFF8)
  a (3S)-3-hydroxyacyl-CoA + NAD(+) = a 3-oxoacyl-CoA + NADH + H(+) [RHEA:22432]
Other members. Genes: ACMU_16220 (A0A037ZIJ3)
